Aromatic Compound degradation in Oceanicella actignis CGMCC 1 10808
Subsystem of EMBL GEMs Oceanicella actignis CGMCC 1 10808, a genome-scale metabolic model of Oceanicella actignis CGMCC 1 10808. It holds 6 reactions and 2 genes.
The model file names no subsystems; reactions are grouped by the subsystem or pathway that their identifiers have in BiGG, VMH, KEGG or MetaCyc, so a group may be only a fragment of its pathway.

reaction | equation | compartment | EC | gene rule | PMID
Benzoylsuccinyl-CoA thiolase | CoA + 4 H+ + O-Succinylbenzoyl-CoA ⇌ Succinyl-CoA + Benzoyl-CoA | cytosol | - | - | -
Succinyl:4-hydroxybenzoate CoA transferase | 4-Hydroxybenzoate + Succinyl-CoA ⇌ Succinate + 4 hydroxybenoyl CoA | cytosol | - | - | -
Benzaldehyde dehydrogenase | H2O + NAD+ + Benzaldehyde → 2 H+ + NADH + Benzoate | cytosol | 1.2.1.29 | WP_072748152.1 | -
Benzoate CoA ligase | ATP + CoA + 4 H+ + Benzoate → AMP + Diphosphate + Benzoyl-CoA | cytosol | 6.2.1.25 | WP_072746553.1 | -
VNDH 2 | H2O + NAD+ + 4-Hydroxybenzaldehyde → 4-Hydroxybenzoate + 2 H+ + NADH | cytosol | 1.2.1.64 | WP_072748152.1 | -
4-hydroxybenzoate--coenzyme A ligase | 4-Hydroxybenzoate + ATP + CoA → AMP + Diphosphate + 4 hydroxybenoyl CoA | cytosol | 6.2.1.27 | WP_072746553.1 | -

Genes: WP_072746553.1, WP_072748152.1